MapMan bin: Lipid metabolism > glycerolipid biosynthesis > phosphatidylethanolamine > CDP-ethanolamine pathway > CTP:phosphorylethanolamine cytidylyltransferase
Species: Eragrostis curvula
Database: MapMan bin assignment (PLAZA 5.0)
Identifier: 5.2.4.1.3
Parent bin: Lipid metabolism > glycerolipid biosynthesis > phosphatidylethanolamine > CDP-ethanolamine pathway

Genes assigned to this bin (3):
- EJB05_02030
- EJB05_09775
- EJB05_29823
